Carbon fixation in photosynthetic organisms - Dolosigranulum pigrum
KEGG pathway dpm00710
Organism: Dolosigranulum pigrum (Prokaryotes > Bacteria > Bacilli > Dolosigranulum)
Projected from a reference pathway through KEGG orthologs, so not all of it need apply to this organism.
Class: Metabolism > Energy metabolism

Reductive pentose phosphate cycle (Calvin cycle) (module M00165, partly present):
(1) CO2 + D-Ribulose 1,5-bisphosphate => 3-Phospho-D-glycerate. Reaction R00024. No gene is listed for this step.
(2) 3-Phospho-D-glycerate => 3-Phospho-D-glyceroyl phosphate. ATP + 3-Phospho-D-glycerate <=> ADP + 3-Phospho-D-glyceroyl phosphate (R01512, EC 2.7.2.3). Catalysed by phosphoglycerate kinase: FNV33_03305.
(3) 3-Phospho-D-glyceroyl phosphate => D-Glyceraldehyde 3-phosphate. D-Glyceraldehyde 3-phosphate + Orthophosphate + NAD+ <=> 3-Phospho-D-glyceroyl phosphate + NADH + H+ (R01061, EC 1.2.1.12). Catalysed by glyceraldehyde 3-phosphate dehydrogenase (phosphorylating): gap (FNV33_03300).
(4) D-Glyceraldehyde 3-phosphate <=> Glycerone phosphate (R01015, EC 5.3.1.1). Catalysed by triosephosphate isomerase (TIM): FNV33_02160, FNV33_03310.
(5) D-Glyceraldehyde 3-phosphate + Glycerone phosphate => D-Fructose 1,6-bisphosphate. Reaction R01068. No gene is listed for this step.
(6) D-Fructose 1,6-bisphosphate => D-Fructose 6-phosphate. Reaction R00762. No gene is listed for this step.
(7) D-Fructose 6-phosphate + D-Glyceraldehyde 3-phosphate <=> D-Erythrose 4-phosphate + D-Xylulose 5-phosphate (R01067, EC 2.2.1.1). Catalysed by transketolase: tkt (FNV33_06095).
(8) D-Erythrose 4-phosphate + Glycerone phosphate => Sedoheptulose 1,7-bisphosphate. Reaction R01829. No gene is listed for this step.
(9) From the product of step 7: D-Erythrose 4-phosphate + D-Fructose 6-phosphate => Sedoheptulose 7-phosphate + D-Glyceraldehyde 3-phosphate. Sedoheptulose 7-phosphate + D-Glyceraldehyde 3-phosphate <=> D-Erythrose 4-phosphate + D-Fructose 6-phosphate (R08575, EC 2.2.1.2). Catalysed by transaldolase: FNV33_02210.
(10) From the product of step 8: Sedoheptulose 1,7-bisphosphate => Sedoheptulose 7-phosphate. Reaction R01845. No gene is listed for this step.
(11) Sedoheptulose 7-phosphate + D-Glyceraldehyde 3-phosphate <=> D-Ribose 5-phosphate + D-Xylulose 5-phosphate (R01641, EC 2.2.1.1). Catalysed by transketolase: tkt.
(12) D-Ribose 5-phosphate <=> D-Ribulose 5-phosphate (R01056, EC 5.3.1.6). Catalysed by ribose 5-phosphate isomerase A: rpiA (FNV33_07580).
(13) From the product of step 11: D-Xylulose 5-phosphate => D-Ribulose 5-phosphate. D-Ribulose 5-phosphate <=> D-Xylulose 5-phosphate (R01529, EC 5.1.3.1). Catalysed by ribulose-phosphate 3-epimerase: FNV33_03620.
(14) D-Ribulose 5-phosphate => D-Ribulose 1,5-bisphosphate. Reaction R01523. No gene is listed for this step.
